L-valine degradation in Ophiophagus hannah

Class: Amino-acid degradation. Proteins placed by automatic annotation (unreviewed entries).

Member: 3-hydroxyisobutyryl-CoA hydrolase (EC 3.1.2.4). Genes: HIBCH (L345_10549, V8NN24)
  3-hydroxy-2-methylpropanoyl-CoA + H2O = 3-hydroxy-2-methylpropanoate + CoA + H(+) [RHEA:20888]
